A KEGG organism pathway
Organism: Echinops telfairi (small Madagascar hedgehog) (Eukaryotes > Animals > Mammals > other Eutheria)
Derived from the reference map by orthology, which does not show that the pathway is active here.

## Interactions and regulation (reference wiring, genes placed by orthology)
  Key: -> activation, -| inhibition, => induced expression, =| repressed expression, --- binding, -+- dissociation, ..> indirect effect, -/- lost interaction, ... state change.
  PTCH1 -| SMO
  SMURF1/SMURF2 -> PTCH1
  STK36 -| SUFU
  GRK4/GRK6/GRK5 -> SMO (phosphorylation)
  PRKACA/PRKACB -> SMO (phosphorylation)
  CSNK1A1 group (CSNK1A1, CSNK1G1, CSNK1G3, CSNK1G2, 101650200 [CSNK1A], 101656891 [CSNK1A], 101639185 [CSNK1E]) -> SMO (phosphorylation)

## Genes
  GSK3B (101657537): glycogen synthase kinase-3 beta isoform X1 [K03083; EC 2.7.11.26]
  101648514: S-phase kinase-associated protein 1-like [K03094]
  SKP1 (101663453): S-phase kinase-associated protein 1 [K03094]
  105978575: S-phase kinase-associated protein 1 [K03094]
  CUL1 (101648516): cullin-1 isoform X3 [K03347]
  BTRC (101644874): F-box/WD repeat-containing protein 1A [K03362]
  FBXW11 (101660400): F-box/WD repeat-containing protein 11 isoform X3 [K03362]
  RBX1 (101646762): E3 ubiquitin-protein ligase RBX1 [K03868; EC 2.3.2.32]
  101662489: E3 ubiquitin-protein ligase RBX1-like [K03868; EC 2.3.2.32]
  CUL3 (101647827): cullin-3 isoform X2 [K03869]
  PRKACA (101645802): cAMP-dependent protein kinase catalytic subunit alpha isoform X2 [K04345; EC 2.7.11.11]
  PRKACB (101649991): cAMP-dependent protein kinase catalytic subunit beta isoform X1 [K04345; EC 2.7.11.11]
  BMP4 (101653730): bone morphogenetic protein 4 [K04662]
  SMURF1 (101649606): E3 ubiquitin-protein ligase SMURF1 [K04678; EC 2.3.2.26]
  SMURF2 (101660885): E3 ubiquitin-protein ligase SMURF2 [K04678; EC 2.3.2.26]
  PTCH1 (101661574): protein patched homolog 1 isoform X1 [K06225]
  SMO (101641005): smoothened homolog [K06226]
  STK36 (101661609): serine/threonine-protein kinase 36 [K06228; EC 2.7.11.1]
  SUFU (101642336): suppressor of fused homolog isoform X1 [K06229]
  GRK4 (101640122): G protein-coupled receptor kinase 4 isoform X1 [K08291; EC 2.7.11.16]
  GRK6 (101646929): G protein-coupled receptor kinase 6 [K08291; EC 2.7.11.16]
  GRK5 (101661483): G protein-coupled receptor kinase 5 isoform X1 [K08291; EC 2.7.11.16]
  101650200: casein kinase I-like [K08957; EC 2.7.11.1]
  101656891: casein kinase I-like [K08957; EC 2.7.11.1]
  CSNK1A1 (101662490): casein kinase I isoform X4 [K08957; EC 2.7.11.1]
  CSNK1G1 (101641695): casein kinase I isoform X1 [K08958; EC 2.7.11.1]
  CSNK1G3 (101645248): casein kinase I [K08958; EC 2.7.11.1]
  CSNK1G2 (101646130): casein kinase I isoform X1 [K08958; EC 2.7.11.1]
  101639185: casein kinase I isoform X1 [K08960; EC 2.7.11.1]
  EN1 (101638092): homeobox protein engrailed-1 [K09319]
  EN2 (101653856): homeobox protein engrailed-2 [K09319]
  SPOP (101651280): speckle-type POZ protein [K10523]
  SPOPL (101657706): speckle-type POZ protein [K10523]
  HHAT (101657902): protein-cysteine N-palmitoyltransferase HHAT [K24678; EC 2.3.1.-]
  DISP1 (101647699): protein dispatched homolog 1 isoform X1 [K24680]

Name of this pathway: Hedgehog signaling pathway - fly - Echinops telfairi (small Madagascar hedgehog)
KEGG pathway etf04341
Class: Environmental Information Processing > Signal transduction
